Organism: Chitinophaga japonensis. Proteins placed by automatic annotation (unreviewed entries).

Sub-pathway: L-tryptophan from chorismate
Step 2 of 5: anthranilate phosphoribosyltransferase (EC 2.4.2.18). Genes: trpD (LX66_2404, A0A562T456)
  N-(5-phospho-beta-D-ribosyl)anthranilate + diphosphate = 5-phospho-alpha-D-ribose 1-diphosphate + anthranilate [RHEA:11768]
Step 3 of 5: phosphoribosylanthranilate isomerase (EC 5.3.1.24). Genes: trpF (LX66_2406, A0A562T452)
  N-(5-phospho-beta-D-ribosyl)anthranilate = 1-(2-carboxyphenylamino)-1-deoxy-D-ribulose 5-phosphate [RHEA:21540]
Step 4 of 5: indole-3-glycerol-phosphate synthase (EC 4.1.1.48). Genes: trpC (LX66_2405, A0A562T5P1)
  1-(2-carboxyphenylamino)-1-deoxy-D-ribulose 5-phosphate + H(+) = (1S,2R)-1-C-(indol-3-yl)glycerol 3-phosphate + CO2 + H2O [RHEA:23476]
Step 5 of 5: tryptophan synthase (EC 4.2.1.20). Genes: trpB (LX66_2407, A0A562T494), trpA (LX66_2408, A0A562T4M7)
  (1S,2R)-1-C-(indol-3-yl)glycerol 3-phosphate + L-serine = D-glyceraldehyde 3-phosphate + L-tryptophan + H2O [RHEA:10532]

Pathway: L-tryptophan biosynthesis (amino-acid biosynthesis) in Chitinophaga japonensis.
